MapMan bin: RNA processing > RNA modification > rRNA/tRNA methylation > TRM7-TRM732/TRM734 tRNA cytidine/guanosine-methyltransferase complex
Species: Arabidopsis thaliana
Database: MapMan bin assignment (Mercator4 X4, Ensembl Plants 39)
Identifier: 16.7.7.8
Parent bin: RNA processing > RNA modification > rRNA/tRNA methylation
Child terms with annotated genes: RNA processing > RNA modification > rRNA/tRNA methylation > TRM7-TRM732/TRM734 tRNA cytidine/guanosine-methyltransferase complex > TRM732 component (1); RNA processing > RNA modification > rRNA/tRNA methylation > TRM7-TRM732/TRM734 tRNA cytidine/guanosine-methyltransferase complex > TRM734 component (1)

RNA processing > RNA modification > rRNA/tRNA methylation > TRM7-TRM732/TRM734 tRNA cytidine/guanosine-methyltransferase complex > TRM732 component (1):
AT3G55160

RNA processing > RNA modification > rRNA/tRNA methylation > TRM7-TRM732/TRM734 tRNA cytidine/guanosine-methyltransferase complex > TRM734 component (1):
AT4G01860
